A KEGG organism pathway
Organism: Pseudomonas rhizosphaerae (Prokaryotes > Bacteria > other Gammaproteobacteria > Pseudomonas)
The steps and any description are KEGG's general ones. This genome's genes are matched to them by orthology.

## Reaction sequence 1
1) Betaine => N,N-Dimethylglycine. Betaine + NADH + H+ + Oxygen <=> N,N-Dimethylglycine + NAD+ + Formaldehyde + H2O (R13016, EC 1.14.13.251). Catalysed by glycine betaine monooxygenase A: LT40_07185, LT40_17845; glycine betaine monooxygenase B: LT40_17850.
2) N,N-Dimethylglycine => Sarcosine. N,N-Dimethylglycine + 2 Oxidized ferredoxin + H2O <=> Sarcosine + Formaldehyde + 2 Reduced ferredoxin + 2 H+ (R13028, EC 1.5.7.3). Catalysed by N,N-dimethylglycine/sarcosine dehydrogenase: LT40_17800; N,N-dimethylglycine/sarcosine dehydrogenase ferredoxin subunit: LT40_17805; N,N-dimethylglycine/sarcosine catabolism electron transfer flavoprotein subunit alpha: LT40_17810; N,N-dimethylglycine/sarcosine catabolism electron transfer flavoprotein subunit beta: LT40_17815.
3) Sarcosine => Glycine. Sarcosine + H2O + Oxygen <=> Glycine + Formaldehyde + Hydrogen peroxide (R00610, EC 1.5.3.1). Catalysed by sarcosine oxidase, subunit alpha: LT40_14415; sarcosine oxidase, subunit beta: LT40_14425; sarcosine oxidase, subunit delta: LT40_14420; sarcosine oxidase, subunit gamma: LT40_14410. Alternatively: Sarcosine + Tetrahydrofolate + Oxygen <=> Glycine + 5,10-Methylenetetrahydrofolate + Hydrogen peroxide (R12967, EC 1.5.3.24). Catalysed by sarcosine oxidase, subunit alpha: LT40_14415; sarcosine oxidase, subunit beta: LT40_14425; sarcosine oxidase, subunit delta: LT40_14420; sarcosine oxidase, subunit gamma: LT40_14410. Alternatively: Sarcosine + 2 Oxidized ferredoxin + H2O <=> Glycine + Formaldehyde + 2 Reduced ferredoxin + 2 H+ (R13029, EC 1.5.7.3). Catalysed by N,N-dimethylglycine/sarcosine dehydrogenase: LT40_17800; N,N-dimethylglycine/sarcosine dehydrogenase ferredoxin subunit: LT40_17805; N,N-dimethylglycine/sarcosine catabolism electron transfer flavoprotein subunit alpha: LT40_17810; N,N-dimethylglycine/sarcosine catabolism electron transfer flavoprotein subunit beta: LT40_17815.
4) Glycine <=> L-Serine. 5,10-Methylenetetrahydrofolate + Glycine + H2O <=> Tetrahydrofolate + L-Serine (R00945, EC 2.1.2.1). Catalysed by glycine hydroxymethyltransferase: glyA (LT40_14430), glyA (LT40_19665).
5) L-Serine => Pyruvate. L-Serine <=> Pyruvate + Ammonia (R00220, EC 4.3.1.17, 4.3.1.19). Catalysed by L-serine dehydratase: LT40_13530; threonine dehydratase: LT40_15535.

## Reaction sequence 2
1) L-Aspartate => 4-Phospho-L-aspartate. ATP + L-Aspartate <=> ADP + 4-Phospho-L-aspartate (R00480, EC 2.7.2.4). Catalysed by aspartate kinase: LT40_01140.
2) 4-Phospho-L-aspartate => L-Aspartate 4-semialdehyde. L-Aspartate 4-semialdehyde + Orthophosphate + NADP+ <=> 4-Phospho-L-aspartate + NADPH + H+ (R02291, EC 1.2.1.11). Catalysed by aspartate-semialdehyde dehydrogenase: LT40_05645.
3) L-Aspartate 4-semialdehyde <=> L-Homoserine. L-Homoserine + NAD+ <=> L-Aspartate 4-semialdehyde + NADH + H+ (R01773, EC 1.1.1.3). Catalysed by homoserine dehydrogenase: LT40_20715. Alternatively: L-Homoserine + NADP+ <=> L-Aspartate 4-semialdehyde + NADPH + H+ (R01775, EC 1.1.1.3). Catalysed by homoserine dehydrogenase: LT40_20715.
4) L-Homoserine => O-Phospho-L-homoserine. ATP + L-Homoserine <=> ADP + O-Phospho-L-homoserine (R01771, EC 2.7.1.39). Catalysed by homoserine kinase type II: LT40_15970.
5) O-Phospho-L-homoserine => L-Threonine. O-Phospho-L-homoserine + H2O <=> L-Threonine + Orthophosphate (R01466, EC 4.2.3.1). Catalysed by threonine synthase: LT40_20720.

## Reaction sequence 3
1) 3-Phospho-D-glycerate <=> 3-Phosphonooxypyruvate. 3-Phospho-D-glycerate + NAD+ <=> 3-Phosphonooxypyruvate + NADH + H+ (R01513, EC 1.1.1.95). Catalysed by D-3-phosphoglycerate dehydrogenase / 2-oxoglutarate reductase: LT40_07975, LT40_17360.
2) 3-Phosphonooxypyruvate <=> O-Phospho-L-serine. O-Phospho-L-serine + 2-Oxoglutarate <=> 3-Phosphonooxypyruvate + L-Glutamate (R04173, EC 2.6.1.52). Catalysed by phosphoserine aminotransferase: LT40_06200.
3) O-Phospho-L-serine => L-Serine. O-Phospho-L-serine + H2O <=> L-Serine + Orthophosphate (R00582, EC 3.1.3.3). Catalysed by phosphoserine phosphatase: LT40_14190.

## Reaction sequence 4
1) Choline => Betaine aldehyde. Choline + Acceptor <=> Betaine aldehyde + Reduced acceptor (R01025, EC 1.1.99.1). Catalysed by choline dehydrogenase: LT40_17700.
2) Betaine aldehyde => Betaine. Betaine aldehyde + NAD+ + H2O <=> Betaine + NADH + 2 H+ (R02565, EC 1.2.1.8). Catalysed by betaine-aldehyde dehydrogenase: LT40_12260, LT40_17705. Alternatively: Betaine aldehyde + NADP+ + H2O <=> Betaine + NADPH + 2 H+ (R02566, EC 1.2.1.8). Catalysed by betaine-aldehyde dehydrogenase: LT40_12260, LT40_17705.

## Reaction sequence 5
1) Glycine + Lipoylprotein <=> [Protein]-S8-aminomethyldihydrolipoyllysine + CO2 (R03425, EC 1.4.4.2). Catalysed by glycine cleavage system P protein (glycine dehydrogenase): LT40_03205.
2) [Protein]-S8-aminomethyldihydrolipoyllysine + Tetrahydrofolate <=> Dihydrolipoylprotein + 5,10-Methylenetetrahydrofolate + Ammonia (R04125, EC 2.1.2.10). Catalysed by glycine cleavage system T protein (aminomethyltransferase): gcvT (LT40_03200), LT40_17240.
3) Dihydrolipoylprotein => Lipoylprotein. Dihydrolipoylprotein + NAD+ <=> Lipoylprotein + NADH + H+ (R03815, EC 1.8.1.4). Catalysed by dihydrolipoyl dehydrogenase: LT40_12815.
4) From the substrate of step 2: Glycine + Tetrahydrofolate => Ammonia + 5,10-Methylenetetrahydrofolate. Glycine + Tetrahydrofolate + NAD+ <=> 5,10-Methylenetetrahydrofolate + Ammonia + CO2 + NADH + H+ (R01221, EC 1.4.1.27). Catalysed by glycine cleavage system P protein (glycine dehydrogenase): LT40_03205; dihydrolipoyl dehydrogenase: LT40_12815; glycine cleavage system T protein (aminomethyltransferase): gcvT, LT40_17240; glycine cleavage system H protein: LT40_03210, LT40_17245.

## Further reactions
- L-Threonine <=> Glycine. L-Threonine <=> Glycine + Acetaldehyde (R00751, EC 4.1.2.48). Catalysed by threonine aldolase: LT40_01130, LT40_14440.
- Aminoacetone => Methylglyoxal. Aminoacetone + H2O + Oxygen <=> Methylglyoxal + Ammonia + Hydrogen peroxide (R02529, EC 1.4.3.4). Catalysed by monoamine oxidase: LT40_15110.
- Glycine <=> Glyoxylate. Glycine + 2-Oxoglutarate <=> Glyoxylate + L-Glutamate (R00372, EC 2.6.1.44). Catalysed by alanine-glyoxylate transaminase / serine-glyoxylate transaminase / serine-pyruvate transaminase: LT40_10155.
- Glycine <=> L-Allothreonine. L-Allothreonine <=> Glycine + Acetaldehyde (R06171, EC 4.1.2.48). Catalysed by threonine aldolase: LT40_01130, LT40_14440.
- L-Allothreonine => L-2-Amino-3-oxobutanoic acid. L-Allothreonine + NADP+ <=> L-2-Amino-3-oxobutanoic acid + NADPH + H+ (R10851, EC 1.1.1.381). Catalysed by 3-hydroxy acid dehydrogenase / malonic semialdehyde reductase: LT40_13915.
- L-Threonine => 2-Oxobutanoate. L-Threonine <=> 2-Oxobutanoate + Ammonia (R00996, EC 4.3.1.19). Catalysed by threonine dehydratase: LT40_15535.
- L-Serine <=> Hydroxypyruvate. L-Serine + Pyruvate <=> Hydroxypyruvate + L-Alanine (R00585, EC 2.6.1.51). Catalysed by alanine-glyoxylate transaminase / serine-glyoxylate transaminase / serine-pyruvate transaminase: LT40_10155.
- L-Serine <=> Glycine. L-Serine + Glyoxylate <=> Hydroxypyruvate + Glycine (R00588, EC 2.6.1.45). Catalysed by alanine-glyoxylate transaminase / serine-glyoxylate transaminase / serine-pyruvate transaminase: LT40_10155.
- L-Serine <=> D-Serine (R00589, EC 5.1.1.10). Catalysed by amino-acid racemase: LT40_17895.
- L-Serine => Phosphatidylserine. CDP-diacylglycerol + L-Serine <=> CMP + Phosphatidylserine (R01800, EC 2.7.8.8). Catalysed by CDP-diacylglycerol---serine O-phosphatidyltransferase: LT40_12980.
- L-Serine => L-Tryptophan. L-Serine + Indoleglycerol phosphate <=> L-Tryptophan + D-Glyceraldehyde 3-phosphate + H2O (R02722, EC 4.2.1.20). Catalysed by tryptophan synthase alpha chain: trpA (LT40_16175); tryptophan synthase beta chain: LT40_16170.
- D-Glycerate <=> Hydroxypyruvate. D-Glycerate + NAD+ <=> Hydroxypyruvate + NADH + H+ (R01388, EC 1.1.1.29, 1.1.1.81). Catalysed by glycerate dehydrogenase: LT40_20300; glyoxylate/hydroxypyruvate reductase: LT40_15510.
- D-Glycerate <=> Hydroxypyruvate. D-Glycerate + NADP+ <=> Hydroxypyruvate + NADPH + H+ (R01392, EC 1.1.1.79, 1.1.1.81). Catalysed by glyoxylate/hydroxypyruvate reductase: LT40_15510.
- D-Glycerate => 2-Phospho-D-glycerate. D-Glycerate + ATP <=> 2-Phospho-D-glycerate + ADP (R08572, EC 2.7.1.165). Catalysed by glycerate 2-kinase: LT40_09920.
- 2-Phospho-D-glycerate <=> 3-Phospho-D-glycerate (R01518, EC 5.4.2.12). Catalysed by 2,3-bisphosphoglycerate-independent phosphoglycerate mutase: LT40_14755.

## Other genes on the map
- LT40_20485: bifunctional glyoxylate/hydroxypyruvate reductase

This pathway is Glycine, serine and threonine metabolism - Pseudomonas rhizosphaerae.
KEGG pathway prh00260
Class: Metabolism > Amino acid metabolism

Serine is derived from 3-phospho-D-glycerate, an intermediate of glycolysis, and glycine is derived from serine. Threonine is an essential amino acid, which animals cannot synthesize. In bacteria and plants, threonine is derived from aspartate.

## Modules complete in this genome
- Serine biosynthesis, glycerate-3P => serine (M00020)
- Threonine biosynthesis, aspartate => homoserine => threonine (M00018)
- Betaine biosynthesis, choline => betaine (M00555)
- Glycine cleavage system (M00621)
- Betaine degradation, bacteria, betaine => pyruvate (M00975)
